D-tagatose 6-phosphate degradation in Companilactobacillus zhachilii

Class: Carbohydrate metabolism. Proteins placed by automatic annotation (unreviewed entries).

Sub-pathway: D-glyceraldehyde 3-phosphate and glycerone phosphate from D-tagatose 6-phosphate
Step 1 of 2: tagatose-6-phosphate kinase (EC 2.7.1.144). Genes: pfkB (D1B17_05515, A0A386PSL8), pfkB (D1B17_05575, A0A386PTF5), D1B17_12130 (A0A386PX64)
  D-tagatofuranose 6-phosphate + ATP = D-tagatofuranose 1,6-bisphosphate + ADP + H(+) [RHEA:12420]
Step 2 of 2: tagatose-bisphosphate aldolase (EC 4.1.2.40). Genes: lacD (D1B17_12135, A0A386PTI5)
  D-tagatofuranose 1,6-bisphosphate = D-glyceraldehyde 3-phosphate + dihydroxyacetone phosphate [RHEA:22948]
